Beta-ketoadipate pathway in Haloechinothrix aidingensis

Class: Aromatic compound metabolism. Proteins placed by automatic annotation (unreviewed entries).

Sub-pathway: 5-oxo-4,5-dihydro-2-furylacetate from catechol
Step 3 of 3: muconolactone Delta-isomerase (EC 5.3.3.4). Genes: catC (H0B56_02090, A0A837ZUQ1), catC (H0B56_02150, A0A838A5P5)
  (S)-muconolactone = (4,5-dihydro-5-oxofuran-2-yl)-acetate [RHEA:12348]
